# Propanoate metabolism - Mixta theicola
KEGG pathway mthi00640
Organism: Mixta theicola (Prokaryotes > Bacteria > Enterobacteria > Mixta)
Genes are placed on KEGG's reference pathway by orthology. The organism may not use every step.
Class: Metabolism > Carbohydrate metabolism

## Reactions
- Propenoyl-CoA <=> 3-Hydroxypropionyl-CoA. 3-Hydroxypropionyl-CoA <=> Propenoyl-CoA + H2O (R03045, EC 4.2.1.17). Catalysed by 3-hydroxyacyl-CoA dehydrogenase / enoyl-CoA hydratase / 3-hydroxybutyryl-CoA epimerase: fadJ (C7M52_00692); 3-hydroxyacyl-CoA dehydrogenase / enoyl-CoA hydratase / 3-hydroxybutyryl-CoA epimerase / enoyl-CoA isomerase: fadB (C7M52_03840).
- 3-Oxopropanoate => Acetyl-CoA. 3-Oxopropanoate + CoA + NAD+ <=> Acetyl-CoA + CO2 + NADH + H+ (R00705, EC 1.2.1.18, 1.2.1.27). Catalysed by malonate-semialdehyde dehydrogenase (acetylating) / methylmalonate-semialdehyde dehydrogenase: bauC (C7M52_01014).
- 3-Oxopropanoate => Acetyl-CoA. 3-Oxopropanoate + CoA + NADP+ <=> Acetyl-CoA + CO2 + NADPH + H+ (R00706, EC 1.2.1.18). Catalysed by malonate-semialdehyde dehydrogenase (acetylating) / methylmalonate-semialdehyde dehydrogenase: bauC.
- (Z)-But-2-ene-1,2,3-tricarboxylate <=> (2S,3R)-3-Hydroxybutane-1,2,3-tricarboxylate. (2S,3R)-3-Hydroxybutane-1,2,3-tricarboxylate <=> (Z)-But-2-ene-1,2,3-tricarboxylate + H2O (R04425, EC 4.2.1.99). Catalysed by aconitate hydratase 2 / 2-methylisocitrate dehydratase: acnB_1 (C7M52_02643), acnB_2 (C7M52_02903); aconitate hydratase A / 2-methylisocitrate dehydratase: acnA (C7M52_01328).
- Propanoyl-CoA <=> Propionyladenylate. Propionyladenylate + CoA <=> AMP + Propanoyl-CoA (R00926, EC 6.2.1.1). Catalysed by acetyl-CoA synthetase: acs (C7M52_03941).
- Propionyladenylate <=> Propanoate. ATP + Propanoate <=> Diphosphate + Propionyladenylate (R01354, EC 6.2.1.1). Catalysed by acetyl-CoA synthetase: acs.
- Propanoyl phosphate <=> Propanoyl-CoA. Propanoyl-CoA + Orthophosphate <=> Propanoyl phosphate + CoA (R00921, EC 2.3.1.8). Catalysed by phosphate acetyltransferase: pta (C7M52_00735); putative phosphotransacetylase: pduL (C7M52_02543).
- 2-Oxobutanoate <=> Propanoyl-CoA. 2-Oxobutanoate + CoA <=> Propanoyl-CoA + Formate (R06987, EC 2.3.1.54). Catalysed by formate C-acetyltransferase: pflB (C7M52_02006).
- Enzyme N6-(dihydrolipoyl)lysine => Enzyme N6-(lipoyl)lysine. Enzyme N6-(dihydrolipoyl)lysine + NAD+ <=> Enzyme N6-(lipoyl)lysine + NADH + H+ (R07618, EC 1.8.1.4). Catalysed by dihydrolipoyl dehydrogenase: lpdA (C7M52_02664).
- Propanoate <=> Propanoyl phosphate. ATP + Propanoate <=> ADP + Propanoyl phosphate (R01353, EC 2.7.2.1, 2.7.2.15). Catalysed by acetate kinase: ackA (C7M52_00736); propionate kinase: tdcD (C7M52_02539).
- Propenoyl-CoA => Propanoyl-CoA. Propanoyl-CoA + NADP+ <=> Propenoyl-CoA + NADPH + H+ (R00919, EC 1.3.1.-). Catalysed by acrylyl-CoA reductase (NADPH): acuI (C7M52_03059).
- beta-Alanine <=> 3-Oxopropanoate. beta-Alanine + 2-Oxoglutarate <=> 3-Oxopropanoate + L-Glutamate (R00908, EC 2.6.1.19). Catalysed by 4-aminobutyrate aminotransferase: puuE (C7M52_01466).
- Acetyl-CoA => Malonyl-CoA. ATP + Acetyl-CoA + HCO3- <=> ADP + Orthophosphate + Malonyl-CoA (R00742, EC 6.4.1.2). Catalysed by acetyl-CoA carboxylase, biotin carboxylase subunit: accC (C7M52_03064); acetyl-CoA carboxylase carboxyl transferase subunit alpha: accA (C7M52_02573); acetyl-CoA carboxylase carboxyl transferase subunit beta: accD (C7M52_00712); acetyl-CoA carboxylase biotin carboxyl carrier protein: accB (C7M52_03063).
- (S)-Methylmalonate semialdehyde => Propanoyl-CoA. (S)-Methylmalonate semialdehyde + CoA + NAD+ <=> Propanoyl-CoA + CO2 + NADH + H+ (R00935, EC 1.2.1.27). Catalysed by malonate-semialdehyde dehydrogenase (acetylating) / methylmalonate-semialdehyde dehydrogenase: bauC.
- Succinate <=> Succinyl-CoA. ATP + Succinate + CoA <=> ADP + Orthophosphate + Succinyl-CoA (R00405, EC 6.2.1.5). Catalysed by succinyl-CoA synthetase alpha subunit: sucD (C7M52_02173); succinyl-CoA synthetase beta subunit: sucC (C7M52_02174).
- Glycerone phosphate => Methylglyoxal. Glycerone phosphate <=> Methylglyoxal + Orthophosphate (R01016, EC 4.2.3.3). Catalysed by methylglyoxal synthase: mgsA (C7M52_01957).
- Hydroxyacetone => Propane-1,2-diol. Propane-1,2-diol + NAD+ <=> Hydroxyacetone + NADH + H+ (R10717, EC 1.1.1.6). Catalysed by glycerol dehydrogenase: gldA (C7M52_03979).
- (S)-Lactaldehyde <=> Methylglyoxal. (S)-Lactaldehyde + NAD+ <=> Methylglyoxal + NADH + H+ (R10715, EC 1.1.1.6). Catalysed by glycerol dehydrogenase: gldA.
- Propanal => Propane-1-ol. Propane-1-ol + NAD+ <=> Propanal + NADH + H+ (R02377, EC 1.1.1.202). Catalysed by 1-propanol dehydrogenase: adhE_3 (C7M52_02544).
- Propanal => Propanoyl-CoA. Propanal + NAD+ + CoA <=> Propanoyl-CoA + NADH + H+ (R09097, EC 1.2.1.87). Catalysed by propionaldehyde dehydrogenase: adhE_2 (C7M52_02536).

## Compounds on the reference map, across all species
Acetyl-CoA; Succinate; Thiamin diphosphate; Malonyl-CoA; Succinyl-CoA; beta-Alanine; Propanoyl-CoA; 2-Oxobutanoate; Glycerone phosphate; Propanoate; (S)-Lactate; 3-Oxopropanoate; (S)-Lactaldehyde; Propanal; Acrylic acid; Methylglyoxal; Propane-1,2-diol; (S)-Methylmalonyl-CoA; Propynoate; Lactoyl-CoA; Propenoyl-CoA; 3-Hydroxypropanoate; (R)-Methylmalonyl-CoA; Methylmalonate; 2-Methylcitrate; beta-Alanyl-CoA; Propanoyl phosphate; (Z)-But-2-ene-1,2,3-tricarboxylate; (2S,3R)-3-Hydroxybutane-1,2,3-tricarboxylate; Hydroxyacetone; 3-Hydroxypropionyl-CoA; Propane-1-ol; Propionyladenylate; 2-Hydroxybutanoic acid; 3-Oxopropionyl-CoA; (S)-Methylmalonate semialdehyde; Enzyme N6-(lipoyl)lysine; Enzyme N6-(dihydrolipoyl)lysine; 2-(alpha-Hydroxypropyl)thiamine diphosphate; Enzyme N6-(S-propyldihydrolipoyl)lysine; 2-Methyl-trans-aconitate

## Related pathways
- Glycolysis / Gluconeogenesis; Citrate cycle (TCA cycle); Glycine, serine and threonine metabolism; Cysteine and methionine metabolism; Valine, leucine and isoleucine degradation; beta-Alanine metabolism; Pyruvate metabolism; C5-Branched dibasic acid metabolism; Pantothenate and CoA biosynthesis
